L-tryptophan degradation via kynurenine pathway in Coptotermes formosanus

Class: Amino-acid degradation. Proteins placed by automatic annotation (unreviewed entries).

Sub-pathway: L-kynurenine from L-tryptophan
Step 2 of 2: arylformamidase (EC 3.5.1.9). Genes: Cfor_09923 (A0A6L2PH61)
  N-formyl-L-kynurenine + H2O = L-kynurenine + formate + H(+) [RHEA:13009]
